Citrate cycle (TCA cycle) - Haloferax gibbonsii
KEGG pathway hgi00020
Organism: Haloferax gibbonsii (Prokaryotes > Archaea > Methanobacteriota > Haloferax)
The steps and any description are KEGG's general ones. This genome's genes are matched to them by orthology.
Only part of this genome's gene assignments is listed here.
Class: Metabolism > Carbohydrate metabolism

## Citrate cycle, second carbon oxidation, 2-oxoglutarate => oxaloacetate (module M00011, complete in this genome)
1. 2-Oxoglutarate + Enzyme N6-(lipoyl)lysine => [Dihydrolipoyllysine-residue succinyltransferase] S-succinyldihydrolipoyllysine. Reaction R00621 then R03316 or R01700.
2. [Dihydrolipoyllysine-residue succinyltransferase] S-succinyldihydrolipoyllysine <=> Succinyl-CoA + Enzyme N6-(dihydrolipoyl)lysine. Reaction R02570.
3. Enzyme N6-(dihydrolipoyl)lysine <=> Enzyme N6-(lipoyl)lysine. Enzyme N6-(dihydrolipoyl)lysine + NAD+ <=> Enzyme N6-(lipoyl)lysine + NADH + H+ (R07618, EC 1.8.1.4). Catalysed by dihydrolipoyl dehydrogenase: ABY42_14755.
- Alternative to steps 1-2: 2-Oxoglutarate <=> Succinyl-CoA. 2 Reduced ferredoxin + Succinyl-CoA + CO2 + 2 H+ <=> 2 Oxidized ferredoxin + 2-Oxoglutarate + CoA (R01197, EC 1.2.7.11, 1.2.7.3). Catalysed by 2-oxoglutarate/2-oxoacid ferredoxin oxidoreductase subunit alpha: ABY42_04265; 2-oxoglutarate/2-oxoacid ferredoxin oxidoreductase subunit beta: ABY42_04260.
4. Succinyl-CoA <=> Succinate. ATP + Succinate + CoA <=> ADP + Orthophosphate + Succinyl-CoA (R00405, EC 6.2.1.5). Catalysed by succinyl-CoA synthetase alpha subunit: ABY42_12320; succinyl-CoA synthetase beta subunit: sucC (ABY42_12325).
5. Succinate <=> Fumarate. Quinone + Succinate <=> Hydroquinone + Fumarate (R02164, EC 1.3.5.1). Catalysed by succinate dehydrogenase flavoprotein subunit: ABY42_14065; succinate dehydrogenase iron-sulfur subunit: ABY42_14070.
6. Fumarate <=> (S)-Malate. (S)-Malate <=> Fumarate + H2O (R01082, EC 4.2.1.2). Catalysed by fumarate hydratase, class II: aspA (ABY42_14445).
7. (S)-Malate <=> Oxaloacetate. (S)-Malate + NAD+ <=> Oxaloacetate + NADH + H+ (R00342, EC 1.1.1.37). Catalysed by malate dehydrogenase: ABY42_15005.

## Citrate cycle, first carbon oxidation, oxaloacetate => 2-oxoglutarate (module M00010, complete in this genome)
1. Oxaloacetate + Acetyl-CoA <=> Citrate. Citrate + CoA <=> Acetyl-CoA + H2O + Oxaloacetate (R00351, EC 2.3.3.1, 2.3.3.5). Catalysed by citrate synthase: ABY42_02155.
2. Citrate <=> Isocitrate. Citrate <=> cis-Aconitate + H2O (R01325, EC 4.2.1.3). Catalysed by aconitate hydratase: ABY42_02480, ABY42_09530. Then: Isocitrate <=> cis-Aconitate + H2O (R01900, EC 4.2.1.3). Catalysed by aconitate hydratase: ABY42_02480, ABY42_09530. Alternatively: Citrate <=> Isocitrate (R01324, EC 4.2.1.3). Catalysed by aconitate hydratase: ABY42_02480, ABY42_09530.
3. Isocitrate => 2-Oxoglutarate. Isocitrate + NADP+ <=> Oxalosuccinate + NADPH + H+ (R01899, EC 1.1.1.42). Catalysed by isocitrate dehydrogenase: ABY42_12980. Then: Oxalosuccinate <=> 2-Oxoglutarate + CO2 (R00268, EC 1.1.1.42). Catalysed by isocitrate dehydrogenase: ABY42_12980. Alternatively: Isocitrate + NADP+ <=> 2-Oxoglutarate + CO2 + NADPH + H+ (R00267, EC 1.1.1.42). Catalysed by isocitrate dehydrogenase: ABY42_12980.

## Pyruvate oxidation, pyruvate => acetyl-CoA (module M00307, complete in this genome)
1. Pyruvate + Thiamin diphosphate => 2-(alpha-Hydroxyethyl)thiamine diphosphate. Pyruvate + Thiamin diphosphate <=> 2-(alpha-Hydroxyethyl)thiamine diphosphate + CO2 (R00014, EC 1.2.4.1). Catalysed by pyruvate dehydrogenase E1 component subunit alpha: ABY42_11060, ABY42_14740; pyruvate dehydrogenase E1 component subunit beta: ABY42_14745.
2. 2-(alpha-Hydroxyethyl)thiamine diphosphate + Enzyme N6-(lipoyl)lysine <=> [Dihydrolipoyllysine-residue acetyltransferase] S-acetyldihydrolipoyllysine + Thiamin diphosphate (R03270, EC 1.2.4.1). Catalysed by pyruvate dehydrogenase E1 component subunit alpha: ABY42_11060, ABY42_14740; pyruvate dehydrogenase E1 component subunit beta: ABY42_14745.
3. [Dihydrolipoyllysine-residue acetyltransferase] S-acetyldihydrolipoyllysine <=> Acetyl-CoA + Enzyme N6-(dihydrolipoyl)lysine. Acetyl-CoA + Enzyme N6-(dihydrolipoyl)lysine <=> CoA + [Dihydrolipoyllysine-residue acetyltransferase] S-acetyldihydrolipoyllysine (R02569, EC 2.3.1.12). Catalysed by pyruvate dehydrogenase E2 component (dihydrolipoyllysine-residue acetyltransferase): ABY42_14750.
- Alternative to steps 1-3: Pyruvate => Acetyl-CoA. Pyruvate + CoA + NAD+ <=> Acetyl-CoA + CO2 + NADH + H+ (R00209, EC 1.2.1.104). Catalysed by pyruvate dehydrogenase E1 component subunit alpha: ABY42_11060, ABY42_14740; pyruvate dehydrogenase E1 component subunit beta: ABY42_14745; dihydrolipoyl dehydrogenase: ABY42_14755; pyruvate dehydrogenase E2 component (dihydrolipoyllysine-residue acetyltransferase): ABY42_14750. Alternatively: 2 Reduced ferredoxin + Acetyl-CoA + CO2 + 2 H+ <=> 2 Oxidized ferredoxin + Pyruvate + CoA (R01196, EC 1.2.7.1, 1.2.7.11). Catalysed by pyruvate ferredoxin oxidoreductase alpha subunit: ABY42_06380; pyruvate ferredoxin oxidoreductase beta subunit: ABY42_06375; 2-oxoglutarate/2-oxoacid ferredoxin oxidoreductase subunit alpha: ABY42_04265; 2-oxoglutarate/2-oxoacid ferredoxin oxidoreductase subunit beta: ABY42_04260.
4. Enzyme N6-(dihydrolipoyl)lysine <=> Enzyme N6-(lipoyl)lysine. Reaction R07618 (ABY42_14755), as in step 3 of module M00011.

## Modules complete in this genome
- Citrate cycle, first carbon oxidation, oxaloacetate => 2-oxoglutarate (M00010)
- Citrate cycle, second carbon oxidation, 2-oxoglutarate => oxaloacetate (M00011)
- Pyruvate oxidation, pyruvate => acetyl-CoA (M00307)
